Organism: Pardalotus punctatus. Proteins placed by automatic annotation (unreviewed entries).

Member: aldose 1-epimerase (EC 5.1.3.3). Genes: Galm (PARPUN_R14075, A0A7L3IP59)
  alpha-D-glucose = beta-D-glucose [RHEA:10264]
  alpha-D-galactose = beta-D-galactose [RHEA:28675]
Member: UDP-glucose--hexose-1-phosphate uridylyltransferase (EC 2.7.7.12). Genes: Galt (PARPUN_R08173, A0A7L3I079)
  alpha-D-galactose 1-phosphate + UDP-alpha-D-glucose = alpha-D-glucose 1-phosphate + UDP-alpha-D-galactose [RHEA:13989]
Member: UDP-glucose 4-epimerase (EC 5.1.3.2); UDP-N-acetylglucosamine 4-epimerase (EC 5.1.3.7). Genes: Gale (PARPUN_R02570, A0A7L3HSB0)
  UDP-alpha-D-glucose = UDP-alpha-D-galactose [RHEA:22168]
  UDP-N-acetyl-alpha-D-glucosamine = UDP-N-acetyl-alpha-D-galactosamine [RHEA:20517]

Pathway: galactose metabolism (carbohydrate metabolism) in Pardalotus punctatus.
